MapMan bin: Protein modification > phosphorylation > atypical kinase families > RIO kinase
Species: Arabidopsis thaliana
Database: MapMan bin assignment (Mercator4 X4, Ensembl Plants 39)
Identifier: 18.8.7.2
Parent bin: Protein modification > phosphorylation > atypical kinase families

Genes assigned to this bin (3):
- AT2G24990 (Serine/threonine-protein kinase Rio1)
- AT3G51270 (protein serine/threonine kinase)
- AT5G37350 (Serine/threonine-protein kinase Rio1)
